Fatty acid biosynthesis in Runella aurantiaca

Class: Lipid metabolism. Proteins placed by automatic annotation (unreviewed entries).

Member: beta-ketoacyl-[acyl-carrier-protein] synthase III (EC 2.3.1.180). Genes: fabH (DVG78_09190, A0A369I9H6), fabH (DVG78_04690, A0A369IC20)
  malonyl-[ACP] + acetyl-CoA + H(+) = 3-oxobutanoyl-[ACP] + CO2 + CoA [RHEA:12080]
Member: 3-oxoacyl-[acyl-carrier-protein] reductase (EC 1.1.1.100). Genes: fabG (DVG78_10605, A0A369I8C1), fabG (DVG78_03230, A0A369IBC1)
  a (3R)-hydroxyacyl-[ACP] + NADP(+) = a 3-oxoacyl-[ACP] + NADPH + H(+) [RHEA:17397]
Member: beta-ketoacyl-[acyl-carrier-protein] synthase I (EC 2.3.1.41); beta-ketoacyl-[acyl-carrier-protein] synthase II (EC 2.3.1.179). Genes: fabF (DVG78_09675, A0A369ICE4)
  a fatty acyl-[ACP] + malonyl-[ACP] + H(+) = a 3-oxoacyl-[ACP] + holo-[ACP] + CO2 [RHEA:22836]
  (9Z)-hexadecenoyl-[ACP] + malonyl-[ACP] + H(+) = 3-oxo-(11Z)-octadecenoyl-[ACP] + holo-[ACP] + CO2 [RHEA:55040]
Other members. Genes: acpP (DVG78_09670, A0A369IHI5), accB (DVG78_04680, A0A369IJN6)
